# DNA replication - Kocuria flava
KEGG pathway kfv03030
Organism: Kocuria flava (Prokaryotes > Bacteria > Actinomycetota > Kocuria)
Genes are placed on KEGG's reference pathway by orthology. The organism may not use every step.
Class: Genetic Information Processing > Replication and repair

Genes
AS188_12605: hypothetical protein [K02342; EC 2.7.7.7]
AS188_13195: DNA polymerase III subunit epsilon [K02342; EC 2.7.7.7]
AS188_09045: DNA polymerase III subunit alpha [K02337; EC 2.7.7.7]
AS188_00630: hypothetical protein [K02343; EC 2.7.7.7]
AS188_06305: DNA polymerase III subunit delta' [K02341; EC 2.7.7.7]
AS188_11060: DNA polymerase III subunit delta [K02340; EC 2.7.7.7]
AS188_02855: DNA polymerase III subunit beta [K02338; EC 2.7.7.7]
AS188_03035: replicative DNA helicase [K02314; EC 5.6.2.3]
AS188_08190: DNA primase [K02316; EC 2.7.7.101]
AS188_02995: single-stranded DNA-binding protein [K03111]
AS188_11835: single-stranded DNA-binding protein [K03111]
AS188_12035: hypothetical protein [K03111]
AS188_06595: ribonuclease H [K03469; EC 3.1.26.4]
AS188_12200: ribonuclease HII [K03470; EC 3.1.26.4]
AS188_09465: DNA polymerase I [K02335; EC 2.7.7.7]
AS188_08085: aromatic ring-opening dioxygenase LigA [K01972; EC 6.5.1.2]
